# Sphingolipid metabolism - Rhagoletis zephyria (snowberry fruit fly)
KEGG pathway rze00600
Organism: Rhagoletis zephyria (snowberry fruit fly) (Eukaryotes > Animals > Insects > Diptera)
Genes are placed on KEGG's reference pathway by orthology. The organism may not use every step.
Class: Metabolism > Lipid metabolism

Sphingosine degradation (module M00100, complete in this genome):
Step 1: Sphingosine => Sphingosine 1-phosphate. Sphingosine + ATP <=> Sphingosine 1-phosphate + ADP (R01926, EC 2.7.1.91). Catalysed by sphingosine kinase: LOC108364304 (108364304), LOC108374157 (108374157), LOC108356468 (108356468).
Step 2: Sphingosine 1-phosphate => Ethanolamine phosphate. Sphingosine 1-phosphate <=> Ethanolamine phosphate + Hexadecenal (R06516, EC 4.1.2.27). Catalysed by sphinganine-1-phosphate aldolase: Sply (108369391), 108372333.

Sphingosine biosynthesis (module M00099, partly present):
Step 1: Palmitoyl-CoA => 3-Dehydrosphinganine. Palmitoyl-CoA + L-Serine <=> 3-Dehydrosphinganine + CoA + CO2 (R01281, EC 2.3.1.50). Catalysed by serine palmitoyltransferase: Spt-I (108361551), 108373208, 108383164, 108364007.
Step 2: 3-Dehydrosphinganine => Sphinganine. Reaction R02978. No gene is listed for this step.
Step 3: Sphinganine => Dihydroceramide. Acyl-CoA + Sphinganine <=> CoA + Dihydroceramide (R06517, EC 2.3.1.291). Catalysed by sphingoid base N-palmitoyltransferase: schlank (108359033).
Step 4: Dihydroceramide => N-Acylsphingosine. Dihydroceramide + 2 Ferrocytochrome b5 + Oxygen + 2 H+ <=> N-Acylsphingosine + 2 Ferricytochrome b5 + 2 H2O (R06519, EC 1.14.19.17). Catalysed by sphingolipid 4-desaturase/C4-monooxygenase: ifc (108373606).
Step 5: N-Acylsphingosine => Sphingosine. N-Acylsphingosine + H2O <=> Fatty acid + Sphingosine (R01494, EC 3.5.1.23). Catalysed by alkaline ceramidase: bwa (108371985); neutral ceramidase: CDase (108368730), 108372781.

Further reactions:
  N-Acylsphingosine => Glucosylceramide. UDP-glucose + N-Acylsphingosine <=> UDP + Glucosylceramide (R01497, EC 2.4.1.80). Catalysed by ceramide glucosyltransferase: 108377273, GlcT (108361146).
  Dihydroceramide => Sphinganine. Dihydroceramide + H2O <=> Fatty acid + Sphinganine (R06518, EC 3.5.1.23). Catalysed by neutral ceramidase: CDase, 108372781.
  Sphinganine => Sphinganine 1-phosphate. ATP + Sphinganine <=> ADP + Sphinganine 1-phosphate (R02976, EC 2.7.1.91). Catalysed by sphingosine kinase: LOC108364304, LOC108374157, LOC108356468.
  Sphinganine 1-phosphate => Ethanolamine phosphate. Sphinganine 1-phosphate <=> Ethanolamine phosphate + Hexadecanal (R02464, EC 4.1.2.27). Catalysed by sphinganine-1-phosphate aldolase: Sply, 108372333.
  Sphinganine 1-phosphate => Sphinganine. Sphinganine 1-phosphate + H2O <=> Sphinganine + Orthophosphate (R06520, EC 3.1.3.4). Catalysed by phospholipid phosphatase: laza (108368758), LOC108368773 (108368773), LOC108368779 (108368779), LOC108368802 (108368802), LOC108368816 (108368816), wun (108361765), LOC108381579 (108381579), 108355410.
  Phytoceramide => Phytosphingosine. Phytoceramide + H2O <=> Fatty acid + Phytosphingosine (R06528, EC 3.5.1.23). Catalysed by neutral ceramidase: CDase, 108372781.
  N-Acylsphingosine => Ceramide 1-phosphate. ATP + N-Acylsphingosine <=> ADP + Ceramide 1-phosphate (R01495, EC 2.7.1.138). Catalysed by ceramide kinase: Cerk (108368221).
  Ceramide 1-phosphate => N-Acylsphingosine. Ceramide 1-phosphate + H2O <=> N-Acylsphingosine + Orthophosphate (R06522, EC 3.1.3.4). Catalysed by phospholipid phosphatase: laza, LOC108368773, LOC108368779, LOC108368802, LOC108368816, wun, LOC108381579, 108355410.
  N-Acylsphingosine => Ceramide phosphoethanolamine. CDP-ethanolamine + N-Acylsphingosine <=> CMP + Ceramide phosphoethanolamine (R01503, EC 2.7.8.48). Catalysed by ceramide phosphoethanolamine synthase: Cpes (108359268).
  Sphingomyelin => N-Acylsphingosine. Sphingomyelin + H2O <=> N-Acylsphingosine + Choline phosphate (R02541, EC 3.1.4.12). Catalysed by sphingomyelin phosphodiesterase: LOC108370292 (108370292), LOC108354634 (108354634); sphingomyelin phosphodiesterase 2: nSMase (108360327); sphingomyelin phosphodiesterase 4: 108360711.
  Sphingosine => N-Acylsphingosine. Acyl-CoA + Sphingosine <=> CoA + N-Acylsphingosine (R01496, EC 2.3.1.291). Catalysed by sphingoid base N-palmitoyltransferase: schlank.
  Glucosylceramide => N-Acylsphingosine. Glucosylceramide + H2O <=> D-Glucose + N-Acylsphingosine (R01498, EC 3.2.1.45). Catalysed by glucosylceramidase: 108369327, Gba1a (108370193); non-lysosomal glucosylceramidase: 108377808.
  Lactosylceramide => Glucosylceramide. Lactosylceramide + H2O <=> Glucosylceramide + D-Galactose (R03355, EC 3.2.1.23). Catalysed by beta-galactosidase: Gal (108378698), Ect3 (108373085).
  Gangliotriaosylceramide-II3 sulfate => Lactosylceramide sulfate. Gangliotriaosylceramide-II3 sulfate + H2O <=> Lactosylceramide sulfate + N-Acetyl-D-galactosamine (R12963, EC 3.2.1.52). Catalysed by hexosaminidase: 108376476, 108376709, 108377266, 108359981, Hexo1 (108369890), 108360838, 108383136.
  Sphingosine 1-phosphate => Sphingosine. Sphingosine 1-phosphate + H2O <=> Sphingosine + Orthophosphate (R06521, EC 3.1.3.4). Catalysed by phospholipid phosphatase: laza, LOC108368773, LOC108368779, LOC108368802, LOC108368816, wun, LOC108381579, 108355410.
  Globoside => alpha-D-Galactosyl-(1->4)-beta-D-galactosyl-(1->4)-beta-D-glucosyl-(1<->1)-ceramide. alpha-D-Galactosyl-(1->4)-beta-D-galactosyl-(1->4)-beta-D-glucosyl-(1<->1)-ceramide + N-Acetyl-D-galactosamine <=> Globoside + H2O (R04184, EC 3.2.1.52). Catalysed by hexosaminidase: 108376476, 108376709, 108377266, 108359981, Hexo1, 108360838, 108383136.
  D-Galactosyl-N-acetyl-D-galactosaminyl-(N-acetylneuraminyl)-D-galactosyl-D-glucosylceramide => N-Acetyl-D-galactosaminyl-(N-acetylneuraminyl)-D-galactosyl-D-glucosylceramide. D-Galactosyl-N-acetyl-D-galactosaminyl-(N-acetylneuraminyl)-D-galactosyl-D-glucosylceramide + H2O <=> N-Acetyl-D-galactosaminyl-(N-acetylneuraminyl)-D-galactosyl-D-glucosylceramide + D-Galactose (R04633, EC 3.2.1.23). Catalysed by beta-galactosidase: Gal, Ect3.
  N-Acetyl-D-galactosaminyl-(N-acetylneuraminyl)-D-galactosyl-D-glucosylceramide => GM3. N-Acetyl-D-galactosaminyl-(N-acetylneuraminyl)-D-galactosyl-D-glucosylceramide + H2O <=> GM3 + N-Acetyl-D-galactosamine (R04586, EC 3.2.1.52). Catalysed by hexosaminidase: 108376476, 108376709, 108377266, 108359981, Hexo1, 108360838, 108383136.
  GA1 => GA2. GA1 + H2O <=> GA2 + D-Galactose (R05112, EC 3.2.1.23). Catalysed by beta-galactosidase: Gal, Ect3.
  GA2 => Lactosylceramide. GA2 + H2O <=> Lactosylceramide + N-Acetyl-D-galactosamine (R03492, EC 3.2.1.52). Catalysed by hexosaminidase: 108376476, 108376709, 108377266, 108359981, Hexo1, 108360838, 108383136.
  D-Glucosylsphingosine => Sphingosine. D-Glucosylsphingosine + H2O <=> D-Glucose + Sphingosine (R13178, EC 3.2.1.45). Catalysed by glucosylceramidase: 108369327, Gba1a; non-lysosomal glucosylceramidase: 108377808.

Other genes on the map:
  Sap-r (108367101): prosaposin [K12382]

Compounds on the reference map, across all species:
L-Serine; Palmitoyl-CoA; N-Acylsphingosine; Sphingosine; Ethanolamine phosphate; Sphingomyelin; Sphinganine; Sphinganine 1-phosphate; Glucosylceramide; Lactosylceramide; Psychosine; Galactosylceramide; 3-Dehydrosphinganine; Ceramide 1-phosphate; D-Glucosylsphingosine; Globoside; Lactosylceramide sulfate; Sphingosyl-phosphocholine; GM3; alpha-D-Galactosyl-(1->4)-beta-D-galactosyl-(1->4)-beta-D-glucosyl-(1<->1)-ceramide; N-Acetyl-D-galactosaminyl-(N-acetylneuraminyl)-D-galactosyl-D-glucosylceramide; D-Galactosyl-N-acetyl-D-galactosaminyl-(N-acetylneuraminyl)-D-galactosyl-D-glucosylceramide; Ceramide 2-aminoethylphosphonate; Ceramide phosphoethanolamine; Sphingosine 1-phosphate; Sulfatide; Digalactosylceramide; Digalactosylceramide sulfate; GM4; GA2; GA1; Dihydroceramide; Phytosphingosine; Phytoceramide; Gangliotriaosylceramide-II3 sulfate

Modules complete in this genome:
  Sphingosine degradation (M00100)

Related pathways:
  Glycine, serine and threonine metabolism; Glycosphingolipid biosynthesis - lacto and neolacto series; Glycosphingolipid biosynthesis - globo and isoglobo series; Glycosphingolipid biosynthesis - ganglio series
